Protein neddylation in Fusarium sarcochroum

Class: Protein modification. Proteins placed by automatic annotation (unreviewed entries).

Other members. Genes: FSARC_7088 (A0A8H4TW64), FSARC_1901 (A0A8H4XEH5)
